Carbohydrate metabolism > trehalose metabolism > trehalose-6-phosphate phosphatase
Tripterygium wilfordii, MapMan bin assignment (PLAZA 5.0)

Identifier: 3.3.2
Parent bin: Carbohydrate metabolism > trehalose metabolism

Genes assigned to this bin (9):
TWI39G0325, TWI79G0778, TWI53G0788, TWI14G0034, TWI56G0477, TWI74G1129, TWI15G0157, TWI39G1215, TWI81G0108
